Carbohydrate-active enzymes of one genome, by CAZy family (locus or protein name [GenBank protein]).
Glycoside Hydrolases (GH) in 42 proteins; GlycosylTransferases (GT) in 52 proteins; Carbohydrate Esterases (CE) in 4 proteins; Auxiliary Activitys (AA) in 1 proteins; Carbohydrate-Binding Modules (CBM) in 6 proteins

GH2 (1): EGY07_13910 [AYZ36583.1]
GH3 (3): EGY07_04935 [AYZ34958.1]; EGY07_06580 (BglX) [AYZ35259.1]; EGY07_17985 [AYZ37293.1]
GH5+CBM6 (1): EGY07_06710 [AYZ35284.1]
GH13 (4): EGY07_01455 [AYZ34318.1]; EGY07_02505 [AYZ34515.1]; EGY07_13260 [AYZ36469.1]; EGY07_03975 [AYZ34786.1]
GH16 (1): EGY07_10755 [AYZ36019.1]
GH18 (3): EGY07_19805 [AYZ38292.1]; EGY07_19775 [AYZ37620.1]; EGY07_19780 [AYZ37621.1]
GH18+CE4+GT2 (1): EGY07_15015 [AYZ36786.1]
GH19 (1): EGY07_14805 [AYZ36746.1]
GH20 (1): EGY07_13965 [AYZ36593.1]
GH23 (1): EGY07_15760 [AYZ36909.1]
GH25 (1): EGY07_02040 [AYZ34426.1]
GH29 (2): EGY07_11000 [AYZ36066.1]; EGY07_05195 [AYZ35006.1]
GH30 (2): EGY07_10760 [AYZ36020.1]; EGY07_10750 [AYZ38179.1]
GH35 (1): EGY07_18415 [AYZ38276.1]
GH37 (1): EGY07_02250 [AYZ34465.1]
GH43 (1): EGY07_18375 [AYZ37361.1]
GH65 (1): EGY07_19750 [AYZ38291.1]
GH73+CBM50+CBM50 (1): EGY07_03915 [AYZ34774.1]
GH92 (4): EGY07_19790 [AYZ37623.1]; EGY07_17930 [AYZ37282.1]; EGY07_03475 [AYZ34691.1]; EGY07_19765 [AYZ37618.1]
GH97 (2): EGY07_19755 [AYZ37616.1]; EGY07_13300 [AYZ36475.1]
GH109 (1): EGY07_05085 [AYZ34987.1]
GH125 (1): EGY07_19785 [AYZ37622.1]
GH130 (1): EGY07_19795 [AYZ37624.1]
GH144 (1): EGY07_06570 [AYZ35257.1]
GH171 (1): EGY07_04070 [AYZ38091.1]
GHnc (2): EGY07_18255 [AYZ37340.1]; EGY07_16660 [AYZ37068.1]
GT1 (1): EGY07_18310 [AYZ37349.1]
GT1+GT1 (1): EGY07_05345 [AYZ35035.1]
GT2 (23): EGY07_09940 [AYZ35868.1]; EGY07_00365 [AYZ34125.1]; EGY07_19175 [AYZ37509.1]; EGY07_19225 [AYZ37519.1]; EGY07_19205 [AYZ37515.1]; EGY07_16090 [AYZ36968.1]; EGY07_19185 [AYZ37511.1]; EGY07_14255 [AYZ36648.1]; EGY07_00235 [AYZ34101.1]; EGY07_10330 [AYZ35938.1]; EGY07_08040 [AYZ35521.1]; EGY07_19170 [AYZ37508.1]; EGY07_19220 [AYZ37518.1]; EGY07_15385 [AYZ36852.1]; EGY07_00895 [AYZ34218.1]; EGY07_20690 [AYZ38311.1]; EGY07_08430 [AYZ35597.1]; EGY07_19605 [AYZ37591.1]; EGY07_19255 [AYZ37524.1]; EGY07_19165 [AYZ37507.1]; EGY07_19695 [AYZ37606.1]; EGY07_02145 [AYZ34446.1]; EGY07_19215 [AYZ37517.1]
GT4 (11): EGY07_22015 [AYZ38020.1]; EGY07_20705 [AYZ37782.1]; EGY07_00765 [AYZ34192.1]; EGY07_17990 (BshA) [AYZ37294.1]; EGY07_00770 [AYZ34193.1]; EGY07_19285 [AYZ37530.1]; EGY07_07760 [AYZ35467.1]; EGY07_09930 [AYZ35866.1]; EGY07_19260 [AYZ37525.1]; EGY07_03235 [AYZ34647.1]; EGY07_00755 [AYZ34191.1]
GT5 (2): EGY07_08000 [AYZ35513.1]; EGY07_16490 (fragment) [AYZ37038.1]
GT19 (1): EGY07_01055 [AYZ34249.1]
GT28 (1): EGY07_21325 (MurG) [AYZ37892.1]
GT30 (1): EGY07_00885 [AYZ34216.1]
GT32 (1): EGY07_07030 [AYZ35342.1]
GT35 (1): EGY07_16560 (GlgP) [AYZ37049.1]
GT51 (2): EGY07_06430 [AYZ35232.1]; EGY07_20065 [AYZ37673.1]
GT119 (2): EGY07_19980 [AYZ37656.1]; EGY07_21330 [AYZ38317.1]
GT122 (1): EGY07_00345 [AYZ38052.1]
GTnc (3): EGY07_03185 [AYZ34637.1]; EGY07_19160 [AYZ37506.1]; EGY07_04245 [AYZ38095.1]
CE4 (1): EGY07_00260 [AYZ34106.1]
CE11 (1): EGY07_03310 [AYZ34662.1]
CE14 (1): EGY07_00950 (Bshb1) [AYZ34229.1]
AA10+CBM5 (1): EGY07_13370 [AYZ36486.1]
CBM20+GH77 (1): EGY07_18160 [AYZ37326.1]
CBM48+GH13 (1): EGY07_07995 (GlgB) [AYZ35512.1]
CBM50+CBM50+CBM50+CBM50 (1): EGY07_19080 [AYZ37491.1]

Name of this entry: Chryseobacterium indologenes FDAARGOS_510.